Organism: Chinchilla lanigera
Source: Rat Genome Database Pathway Ontology annotations
Evidence codes: ISO sequence orthology

Genes annotated directly (7):
- Amd1 (adenosylmethionine decarboxylase 1): ISO from SMPDB; ISO PMID:10430362
- Mat2a (methionine adenosyltransferase 2A): ISO from SMPDB
- Mat2b (methionine adenosyltransferase 2 non-catalytic beta subunit): ISO from SMPDB
- Odc1 (ornithine decarboxylase 1): ISO from SMPDB; ISO PMID:10430362
- Sat1 (spermidine/spermine N1-acetyltransferase 1): ISO PMID:2292587
- Sms (spermine synthase): ISO from SMPDB; ISO PMID:2292587; ISO PMID:23073625
- Srm (spermidine synthase): ISO from SMPDB

Pathway: spermine metabolic pathway
Polyamine metabolism plays important roles in a number of cellular processes. Spermidine and spermine are formed in two consecutive reactions carried out by distinct enzymes that employ the decarboxylated form of AdoMet as an aminopropyl donor.
Identifier: PW:0000216
Parent terms: is a polyamine metabolic pathway
